# RNA processing > pre-RNA splicing > U2-type-intron-specific major spliceosome > U6-associated LSm accessory ribonucleoprotein complex > component LSm4

Organism: Chenopodium quinoa
Source: MapMan bin assignment (MapMan store resource 546)

Genes assigned to this bin (2):
- aur62008655-ra
- aur62033113-ra

Identifier: 16.1.1.7.4
Parent bin: RNA processing > pre-RNA splicing > U2-type-intron-specific major spliceosome > U6-associated LSm accessory ribonucleoprotein complex
